CHUK-IKBKB-IKBKG complex

Organism: Rattus norvegicus

Subunits
Inhibitor of nuclear factor kappa-B kinase subunit beta (Ikbkb, UniProt Q9QY78), EC 2.7.11.10. Serine kinase that plays an essential role in the NF-kappa-B signaling pathway which is activated by multiple stimuli such as inflammatory cytokines, bacterial or viral products, DNA damages or other cellular stresses. Acts as part of the canonical IKK complex in the conventional pathway of NF-kappa-B activation and phosphorylates inhibitors of NF-kappa-B on 2 critical serine residues. These modifications allow polyubiquitination of the inhibitors and subsequent degradation by the proteasome. In turn, free NF-kappa-B is translocated into the nucleus and activates the transcription of hundreds of genes involved in immune response, growth control, or protection against apoptosis. In addition to the NF-kappa-B inhibitors, phosphorylates several other components of the signaling pathway including NEMO/IKBKG, NF-kappa-B subunits RELA and NFKB1, as well as IKK-related kinases TBK1 and IKBKE. IKK-related kinase phosphorylations may prevent the overproduction of inflammatory mediators since they exert a negative regulation on canonical IKKs. Phosphorylates FOXO3, mediating the TNF-dependent inactivation of this pro-apoptotic transcription factor. Also phosphorylates other substrates including NCOA3, BCL10 and IRS1. Within the nucleus, acts as an adapter protein for NFKBIA degradation in UV-induced NF-kappa-B activation.
NF-kappa-B essential modulator (Ikbkg, UniProt Q6TMG5). Regulatory subunit of the IKK core complex which phosphorylates inhibitors of NF-kappa-B thus leading to the dissociation of the inhibitor/NF-kappa-B complex and ultimately the degradation of the inhibitor. Its binding to scaffolding polyubiquitin seems to play a role in IKK activation by multiple signaling receptor pathways. Also considered to be a mediator for TAX activation of NF-kappa-B. Could be implicated in NF-kappa-B-mediated protection from cytokine toxicity. Essential for viral activation of IRF3. Involved in TLR3- and IFIH1-mediated antiviral innate response; this function requires 'Lys-27'-linked polyubiquitination (By similarity).

Regulation
LPS Receptor Complex activates (+) CHUK-IKBKB-IKBKG complex
CHUK-IKBKB-IKBKG complex activates (+) NFKB1,NFKBIA,RELA Complex with Phosphate